MapMan bin: Protein translocation > endoplasmic reticulum > co-translational insertion system > SRP (signal recognition particle) receptor complex > component SR-alpha
Species: Saccharum spontaneum
Database: MapMan bin assignment (PLAZA 5.0)
Identifier: 23.3.1.2.1
Parent bin: Protein translocation > endoplasmic reticulum > co-translational insertion system > SRP (signal recognition particle) receptor complex

Genes assigned to this bin (6):
Sspon.01G0000270-3C, Sspon.01G0000270-1T, Sspon.01G0000270-4D, Sspon.01G0000270-1A, Sspon.01G0000270-2B, Sspon.07G0013570-2D
